Adenosylcobalamin biosynthesis in Hafnia paralvei

Class: Cofactor biosynthesis. Proteins placed by automatic annotation (unreviewed entries).

Sub-pathway: cob(II)yrinate a,c-diamide from sirohydrochlorin (anaerobic route)
Step 6 of 10: cobalt-precorrin-5B (C(1))-methyltransferase (EC 2.1.1.195). Genes: cbiD (CJD50_00225, A0A2A2MG56)
  Co-precorrin-5B + S-adenosyl-L-methionine = Co-precorrin-6A + S-adenosyl-L-homocysteine [RHEA:26285]
Step 10 of 10: cobyrinate a,c-diamide synthase (glutamine-hydrolyzing) (EC 6.3.5.11). Genes: cbiA (CJD50_00210, A0A2A2MFR0)
  cob(II)yrinate + 2 L-glutamine + 2 ATP + 2 H2O = cob(II)yrinate a,c diamide + 2 L-glutamate + 2 ADP + 2 phosphate + 2 H(+) [RHEA:26289]

Sub-pathway: adenosylcobalamin from cob(II)yrinate a,c-diamide
Step 2 of 7: corrinoid adenosyltransferase (EC 2.5.1.17). Genes: cobO (CJD50_08040, A0A2A2MFG8)
  2 cob(II)alamin + reduced [electron-transfer flavoprotein] + 2 ATP = 2 adenosylcob(III)alamin + 2 triphosphate + oxidized [electron-transfer flavoprotein] + 3 H(+) [RHEA:28671]
  2 cob(II)yrinate a,c diamide + reduced [electron-transfer flavoprotein] + 2 ATP = 2 adenosylcob(III)yrinate a,c-diamide + 2 triphosphate + oxidized [electron-transfer flavoprotein] + 3 H(+) [RHEA:11528]
Step 5 of 7: adenosylcobinamide-phosphate guanylyltransferase (EC 2.7.7.62); adenosylcobinamide kinase (EC 2.7.1.156). Genes: CJD50_00295 (A0A2A2MFQ6)
  adenosylcob(III)inamide phosphate + GTP + H(+) = adenosylcob(III)inamide-GDP + diphosphate [RHEA:22712]
  adenosylcob(III)inamide + ATP = adenosylcob(III)inamide phosphate + ADP + H(+) [RHEA:15769]
  adenosylcob(III)inamide + GTP = adenosylcob(III)inamide phosphate + GDP + H(+) [RHEA:15765]
Step 7 of 7: adenosylcobinamide-GDP ribazoletransferase (EC 2.7.8.26). Genes: cobS (CJD50_08030, A0A2A2MF32)
  alpha-ribazole + adenosylcob(III)inamide-GDP = adenosylcob(III)alamin + GMP + H(+) [RHEA:16049]
  alpha-ribazole 5'-phosphate + adenosylcob(III)inamide-GDP = adenosylcob(III)alamin 5'-phosphate + GMP + H(+) [RHEA:23560]

Sub-pathway: precorrin-2 from uroporphyrinogen III
Step 1 of 1: uroporphyrinogen-III C-methyltransferase (EC 2.1.1.107); precorrin-2 dehydrogenase (EC 1.3.1.76); sirohydrochlorin ferrochelatase (EC 4.99.1.4). Genes: cobA (CJD50_11435, A0A2A2MC37)
  uroporphyrinogen III + 2 S-adenosyl-L-methionine = precorrin-2 + 2 S-adenosyl-L-homocysteine + H(+) [RHEA:32459]
  precorrin-2 + NAD(+) = sirohydrochlorin + NADH + 2 H(+) [RHEA:15613]
  siroheme + 2 H(+) = sirohydrochlorin + Fe(2+) [RHEA:24360]

Not placed at a step:
Member: threonine-phosphate decarboxylase (EC 4.1.1.81). Genes: CJD50_00205 (A0A2A2MFR8)
  O-phospho-L-threonine + H(+) = (R)-1-aminopropan-2-yl phosphate + CO2 [RHEA:11492]
Other members. Genes: CJD50_00255 (A0A2A2MFT3), cobJ (CJD50_00250, A0A2A2MG44), cbiT (CJD50_00235, A0A2A2MG60), cbiN (CJD50_00275, A0A2A2MG66), cobD (CJD50_00215, A0A2A2MG81), CJD50_00265 (A0A2A2MG92), cbiC (CJD50_00220, A0A2A2MGI8), cbiM (CJD50_00270, A0A2A2MGJ8), cbiE (CJD50_00230, A0A2A2MGU6), cobM (CJD50_00240, A0A2A2MH38), cobQ (CJD50_00290, A0A2A2MH48)
